Asparagine biosynthesis in Chryseolinea soli KIS68-18

Genome GCF_003589925.1 (Bacteroidota); 1 of 2 orthologous groups present.

- AsnB, Asparagine synthetase B (glutamine-hydrolyzing) (COG0367; EC 6.3.5.4): D4L85_RS02250 (WP_119752791.1, 638 aa), D4L85_RS12420 (WP_119754604.1, 624 aa), D4L85_RS22440 (WP_119756406.1, 631 aa)
Not found in this genome: AsnA (COG2502)
